Organism: Brassica rapa
Source: MapMan bin assignment (PLAZA 5.0)

Transcriptional regulator (8):
BraA01t00925Z BraA01t04603Z BraA02t05345Z BraA03t12490Z BraA08t32924Z BraA09t38933Z BraA10t44301Z BraSC90t46697Z

Monogalactosyldiacylglycerol lipase (1):
BraA04t16557Z

Cytosolic chaperone (2):
BraA07t30585Z, BraA07t31556Z

Organellar chaperone (4):
BraA02t05274Z BraA04t17541Z BraA09t40987Z BraA10t44414Z

MapMan bin: External stimuli response > temperature > heat response
Identifier: 26.4.2
Parent bin: External stimuli response > temperature
Child terms with annotated genes: External stimuli response > temperature > heat response > transcriptional regulator (HsfA1) (8); External stimuli response > temperature > heat response > monogalactosyldiacylglycerol lipase (HIL1) (1); External stimuli response > temperature > heat response > cytosolic chaperone (Hsp101) (2); External stimuli response > temperature > heat response > organellar chaperone (Clp-p/Clp-m) (4)
